One subsystem of Path2Models BMID000000141580, a genome-scale metabolic model of Debaryomyces hansenii (strain ATCC 36239 / CBS 767 / JCM 1990 / NBRC 0083 / IGC 2968): 1 reaction and 3 genes.
The model assigns no subsystems; reactions are grouped by the KEGG pathway of their KEGG reaction, so a group may be only a fragment of its pathway. Arrows are two-way because the pipeline did not curate directions.

- sedoheptulose 7-phosphate(2-) + 1-deoxy-1-imino-D-erythrose 4-phosphate ⇌ 3-amino-3-deoxy-D-fructose 6-phosphate + D-ribose 5-phosphate in the intracellular. sedoheptulose-7-phosphate:D-glyceraldehyde-3-phosphate glycolaldehydetransferase (EC 2.2.1.-, 2.2.1.1), encoded by DEHA2B00616g or DEHA2F00968g or TKL1 [DEHA2F03960g]. KEGG R06590.

Genes: DEHA2B00616g, DEHA2F00968g, TKL1

Subsystem: Biosynthesis of ansamycins